Hexose metabolism in Formicarius rufipectus

Class: Carbohydrate metabolism. Proteins placed by automatic annotation (unreviewed entries).

Member: aldose 1-epimerase (EC 5.1.3.3). Genes: Galm (FORRUF_R04033, A0A7L0NTG3)
  alpha-D-glucose = beta-D-glucose [RHEA:10264]
  alpha-D-galactose = beta-D-galactose [RHEA:28675]
Member: hexokinase (EC 2.7.1.1); glucokinase (EC 2.7.1.2). Genes: Hk2 (FORRUF_R05612, A0A7L0N7W3), Hk1 (FORRUF_R04575, A0A7L0NWX9)
  D-glucose + ATP = D-glucose 6-phosphate + ADP + H(+) [RHEA:17825]
  a D-hexose + ATP = a D-hexose 6-phosphate + ADP + H(+) [RHEA:22740]
  D-fructose + ATP = D-fructose 6-phosphate + ADP + H(+) [RHEA:16125]
